Translation factors in Kineobactrum salinum M2

Genome GCF_010669285.1 (Gammaproteobacteria); 12 of 21 orthologous groups present.

- SUI1, Translation initiation factor 1 (eIF-1/SUI1) (COG0023): G3T16_RS19405 (WP_163496670.1, 121 aa)
- TufA, Translation elongation factor EF-Tu, a GTPase (COG0050): G3T16_RS13040 (WP_163495629.1, 408 aa)
- Pth, Peptidyl-tRNA hydrolase (COG0193; EC 3.1.1.29): G3T16_RS04170 (WP_163493954.1, 624 aa), G3T16_RS15320 (WP_163495996.1, 196 aa)
  an N-acyl-L-alpha-aminoacyl-tRNA + H2O = an N-acyl-L-amino acid + a tRNA + H(+)
- PrfA, Protein chain release factor RF1 (COG0216): G3T16_RS15360 (WP_163496001.1, 361 aa)
- Efp, Translation elongation factor P (EF-P)/translation initiation factor 5A (eIF-5A) (COG0231): G3T16_RS10700 (WP_163495259.1, 190 aa)
- Tsf, Translation elongation factor EF-Ts (COG0264): G3T16_RS16085 (WP_163496121.1, 285 aa)
- InfC, Translation initiation factor IF-3 (COG0290): G3T16_RS03785 (WP_232059255.1, 192 aa)
- InfA, Translation initiation factor IF-1 (COG0361): G3T16_RS00130 (WP_163493319.1, 72 aa)
- FusA, Translation elongation factor EF-G, a GTPase (COG0480): G3T16_RS13100 (WP_163495640.1, 703 aa)
- InfB, Translation initiation factor IF-2, a GTPase (COG0532): G3T16_RS05215 (WP_163494129.1, 890 aa)
- PrfB, Protein chain release factor PrfB (COG1186): G3T16_RS11920 (WP_163495454.1, 137 aa), G3T16_RS17165 (WP_163496295.1, 365 aa)
- PrfC, Peptide chain release factor RF-3 (COG4108): G3T16_RS06985 (WP_163494425.1, 525 aa)
Not found in this genome: SUI2 (COG1093), GCD2 (COG1184), eRF1 (COG1503), GCD7 (COG1601), TIF6 (COG1976), EFB1 (COG2092), SelB (COG3276), TEF1 (COG5256), GCD11 (COG5257)
